Aminobenzoate degradation - Microbacterium lushaniae
KEGG pathway mlz00627
Organism: Microbacterium lushaniae (Prokaryotes > Bacteria > Actinomycetota > Microbacterium)
Genes are placed on KEGG's reference pathway by orthology. The organism may not use every step.
Class: Metabolism > Xenobiotics biodegradation and metabolism

## Reactions
Benzoyl phosphate => Benzoate. Benzoyl phosphate + H2O <=> Benzoate + Orthophosphate (R01421, EC 3.6.1.7). Catalysed by acylphosphatase: F6J85_13545.
Vanillate => 3,4-Dihydroxybenzoate. Vanillate + Tetrahydrofolate <=> 3,4-Dihydroxybenzoate + 5-Methyltetrahydrofolate (R10136, EC 2.1.1.341). Catalysed by vanillate/3-O-methylgallate O-demethylase: F6J85_02175, F6J85_16505, F6J85_16690, F6J85_17425.
4-Hydroxybenzaldehyde => 4-Hydroxybenzoate. 4-Hydroxybenzaldehyde + NAD+ + H2O <=> 4-Hydroxybenzoate + NADH + H+ (R01293, EC 1.2.1.28). Catalysed by benzaldehyde dehydrogenase (NAD): F6J85_16425.
Links Ferulate and Feruloyl-CoA. Ferulate + CoA + ATP <=> Feruloyl-CoA + Products of ATP breakdown (R05744, EC 6.2.1.34). Catalysed by trans-feruloyl-CoA synthase: F6J85_16350.
Benzaldehyde => Benzoate. Benzaldehyde + NAD+ + H2O <=> Benzoate + NADH + H+ (R01419, EC 1.2.1.28). Catalysed by benzaldehyde dehydrogenase (NAD): F6J85_16425.
Phenol => Catechol. Phenol + Oxygen + NADPH + H+ <=> Catechol + NADP+ + H2O (R00815, EC 1.14.13.7). Catalysed by phenol 2-monooxygenase (NADPH): F6J85_04285.
Crotonoyl-CoA => (S)-3-Hydroxybutanoyl-CoA. (S)-3-Hydroxybutanoyl-CoA <=> Crotonoyl-CoA + H2O (R03026, EC 4.2.1.17). Catalysed by enoyl-CoA hydratase: F6J85_15920.
Benzamide => Benzoate. Benzamide + H2O <=> Benzoate + Ammonia (R05590, EC 3.5.1.4). Catalysed by amidase: F6J85_00535, F6J85_05385, F6J85_13125.
3-O-Methylgallate => Gallate. 3-O-Methylgallate + Tetrahydrofolate <=> Gallate + 5-Methyltetrahydrofolate (R09271, EC 2.1.1.341). Catalysed by vanillate/3-O-methylgallate O-demethylase: F6J85_02175, F6J85_16505, F6J85_16690, F6J85_17425.
5-Carboxyvanillic acid => Vanillate. 5-Carboxyvanillic acid <=> Vanillate + CO2 (R09278). Catalysed by 5-carboxyvanillate decarboxylase: F6J85_16380.
